Organism: Xanthomonas campestris
Category: Metabolite Pathway / Metabolic
Propagated by homology from SMP0001035

Summary:
Fatty acid oxidation is also known as beta-oxidation. Fatty acids are an important energy source because they are anhydrous and can be reduced. Fatty acids are good sources of energy as they yield more energy than carbohydrates. The fatty acid oxidation pathway degrades fatty acids into acetyl-CoA under anaerobic and aerobic conditions. Enzymes of this pathway can process short and long chain fatty acids. The first step in the pathway is the conversion of acyl-CoA to enoyl-CoA. The pathway continues in a cycle, each turn removing two carbon atoms from the input acyl-CoA to produce acetyl-CoA. Each turn also produces NADH.

Reactions among these elements:
1. Hexanoyl-CoA + Hydrogen Ion + an oxidized electron-transfer flavoprotein  => Reduced electron-transfer flavoprotein + (2E)-Hexenoyl-CoA
2. (2E)-Hexenoyl-CoA => 3-Hydroxyhexanoyl-CoA + Water; enzyme: enoyl-CoA hydratase
3. 3-Hydroxyhexanoyl-CoA + NAD => NADH + Hydrogen Ion + 3-Oxohexanoyl-CoA; enzyme: enoyl-CoA hydratase

Proteins:
Enoyl-CoA Hydratase; acetyl-CoA C-acetyltransferase

Genes in the diagram:
HG421_06300

Compounds and other labels in the diagram:
(2E)-Hexenoyl-CoA; 3-Hydroxyhexanoyl-CoA; 3-Oxoadipyl-CoA; 3-Oxohexanoyl-CoA; Acetyl-CoA; Adenosine monophosphate; Adenosine triphosphate; an oxidized electron-transfer flavoprotein ; Butyryl-CoA; Caproic acid; Coenzyme A; Fatty acid; Hexanoyl-CoA; Hydrogen Ion; NAD; NADH; Protein; Reduced electron-transfer flavoprotein; Water

Pathway: Fatty Acid Oxidation (Hexanoate) (SMP0532565, PW561718)